AMP biosynthesis via salvage pathway in Nitrosomonas stercoris

Class: Purine metabolism. Proteins placed by automatic annotation (unreviewed entries).

Sub-pathway: AMP from ADP
Step 1 of 1: adenylate kinase (EC 2.7.4.3). Genes: adk (Nstercoris_00061, A0A4Y1YIB7)
  AMP + ATP = 2 ADP [RHEA:12973]

Sub-pathway: AMP from adenine
Step 1 of 1: adenine phosphoribosyltransferase (EC 2.4.2.7). Genes: apt (Nstercoris_00750, A0A4Y1YK21)
  AMP + diphosphate = 5-phospho-alpha-D-ribose 1-diphosphate + adenine [RHEA:16609]
